AGORA2 Clostridium baratii str Sullivan: Galactose metabolism
Organism: Clostridium baratii str Sullivan
10 reactions and 15 genes.

- H2O + Lactose 6-phosphate <=> 6-Phospho-D-galactose + D-glucose in the cytosol. 6-phospho-beta-galactosidase (EC 3.2.1.85), no gene assigned.
- H2O + Lactose 6-phosphate <=> 6-Phospho-D-galactose + beta D-glucose in the cytosol. 6-phospho-beta-galactosidase (EC 3.2.1.85), encoded by U729_RS10770. MetaNetX MNXR59466.
- 6-Phospho-D-galactose <=> D-Tagatose 6-phosphate in the cytosol. galactose-6-phosphate isomerase (EC 5.3.1.26), encoded by U729_RS10750 or U729_RS10745. MetaNetX MNXR55526.
- H2O + Lactose => D-Galactose + D-glucose in the cytosol. b-galactosidase (EC 3.2.1.23), encoded by U729_RS07020 or U729_RS11865 or U729_RS12285 or U729_RS16040. MetaNetX MNXR93705.
- ATP + D-Galactose => ADP + D-galactopyranose 1-phosphate + H+ in the cytosol. Galactokinase (EC 2.7.1.6), encoded by U729_RS02260. MetaNetX MNXR32659.
- D-galactopyranose 1-phosphate + H+ + UTP <=> Diphosphate + UDP-D-galactose(2-) in the cytosol. Galactose-1-Phosphate Uridylyltransferase (EC 2.7.7.10, 2.7.7.64), encoded by U729_RS02270. Rhea 14212; KEGG R00502; MetaNetX MNXR100014.
- UDPglucose <=> UDP-D-galactose(2-) in the cytosol. UDPglucose 4-Epimerase (EC 5.1.3.2), encoded by U729_RS02265 or U729_RS03895. KEGG R00291; MetaNetX MNXR105057.
- D-galactopyranose 1-phosphate + UDPglucose <=> D-Glucose 1-phosphate + UDP-D-galactose(2-) in the cytosol. UDPglucose-Hexose-1-Phosphate Uridylyltransferase (EC 2.7.7.12), no gene assigned. KEGG R00955; MetaNetX MNXR105090.
- D-Glucose 1-phosphate + H+ + UTP <=> Diphosphate + UDPglucose in the cytosol. UTP-Glucose-1-Phosphate Uridylyltransferase (EC 2.7.7.9), encoded by U729_RS02540 or U729_RS02435. MetaNetX MNXR69105.
- D-Tagatose 1,6-biphosphate <=> Dihydroxyacetone phosphate + Glyceraldehyde 3-phosphate in the cytosol. Tagatose-bisphosphate aldolase (EC 4.1.2.40), encoded by U729_RS10740 or U729_RS08190. MetaNetX MNXR51075.